Organism: Homo sapiens
Evidence: text mining, prediction, high-throughput screens or automatic expansion of pathway diagrams; not curated as such by hand

Text-mined or predicted regulation:
HIF1A (Hypoxia-inducible factor 1-alpha) regulates transcription of [this gene product] [HTRIdb, PAZAR, DoRothEA confidence D; PMID 19828020]
Transcription factors without a cited paper, each regulates transcription of [this gene product]: BACH2, BCL6, BHLHE22, ERG, IRF9, MEF2B, PAX5, SNAI2, TCF3, TP63 [ReMap, DoRothEA confidence D]; BCL3 [ENCODE-distal]; CEBPA, E2F1, EGR1, ESR1, ETS1, FOS, FOXA1, GATA2, GATA3, HNF4A, MITF, RUNX1, TFAP2C [PAZAR, DoRothEA confidence D]; CLOCK [HOCOMOCO, ReMap, DoRothEA confidence C]; CTCF [ENCODE-proximal, PAZAR, DoRothEA confidence D]; SPI1, SRF, USF1 [ENCODE-proximal]

Target: CFAP251
Identifier: Q8TBY9
Protein name: Cilia- and flagella-associated protein 251